D-glycero-D-manno-heptose 7-phosphate biosynthesis in Veronia nyctiphanis

Class: Carbohydrate biosynthesis. Proteins placed by automatic annotation (unreviewed entries).

Sub-pathway: D-glycero-alpha-D-manno-heptose 7-phosphate and D-glycero-beta-D-manno-heptose 7-phosphate from sedoheptulose 7-phosphate
Step 1 of 1: D-sedoheptulose-7-phosphate isomerase (EC 5.3.1.28). Genes: gmhA (CS022_18650, A0A4Q0YPJ7), gmhA (CS022_21035, A0A4Q0YR50)
  2 D-sedoheptulose 7-phosphate = D-glycero-alpha-D-manno-heptose 7-phosphate + D-glycero-beta-D-manno-heptose 7-phosphate [RHEA:27489]
